Organism: Nilaparvata lugens. Proteins placed by automatic annotation (unreviewed entries).

Sub-pathway: L-serine from 3-phospho-D-glycerate
Step 1 of 3: phosphoglycerate dehydrogenase (EC 1.1.1.95). Genes: A0A1S6KZP2
  (2R)-3-phosphoglycerate + NAD(+) = 3-phosphooxypyruvate + NADH + H(+) [RHEA:12641]
Step 2 of 3: phosphoserine transaminase (EC 2.6.1.52). Genes: A0A1S6KZL0, A0A1S6KZT8
  O-phospho-L-serine + 2-oxoglutarate = 3-phosphooxypyruvate + L-glutamate [RHEA:14329]
  4-(phosphooxy)-L-threonine + 2-oxoglutarate = (R)-3-hydroxy-2-oxo-4-phosphooxybutanoate + L-glutamate [RHEA:16573]

Not placed at a step:
Other members. Genes: R9QZD8

Pathway: L-serine biosynthesis (amino-acid biosynthesis) in Nilaparvata lugens.
